Organism: Solanum tuberosum
Source: MapMan bin assignment (PLAZA 5.0)

Genes assigned to this bin (1):
- LOC102584468 (snRNA-activating protein complex subunit)

MapMan bin: RNA biosynthesis > RNA polymerase II-dependent transcription > transcription initiation > SNAP snRNA transcription factor complex > component SNAPC3/SRD2
Identifier: 15.3.3.7.2
Parent bin: RNA biosynthesis > RNA polymerase II-dependent transcription > transcription initiation > SNAP snRNA transcription factor complex
